NAD biosynthesis in Citromicrobium JL477

Genome GCF_001304795.1 (Alphaproteobacteria); 6 of 9 orthologous groups present.

- NadB, Aspartate oxidase (COG0029; EC 1.4.3.16): WG74_RS00240 (WP_010233869.1, 531 aa)
  L-aspartate + O2 = iminosuccinate + H2O2
- NadA, Quinolinate synthase (COG0379; EC 2.5.1.72): WG74_RS06800 (WP_010235303.1, 329 aa)
  iminosuccinate + dihydroxyacetone phosphate = quinolinate + phosphate + 2 H2O + H(+)
- NadC, Nicotinate-nucleotide pyrophosphorylase (COG0157; EC 2.4.2.19): WG74_RS03295 (WP_010235473.1, 288 aa)
  nicotinate beta-D-ribonucleotide + CO2 + diphosphate = quinolinate + 5-phospho-alpha-D-ribose 1-diphosphate + 2 H(+)
- NadD, Nicotinate mononucleotide adenylyltransferase (COG1057; EC 2.7.7.18): WG74_RS02910 (WP_231679773.1, 237 aa)
  nicotinate beta-D-ribonucleotide + ATP + H(+) = deamido-NAD(+) + diphosphate
- NadE, NAD+ synthase (COG0171; EC 6.3.1.5): WG74_RS14430 (WP_010234594.1, 690 aa)
  deamido-NAD(+) + NH4(+) + ATP = AMP + diphosphate + NAD(+) + H(+)
- PncC, Nicotinamide mononucleotide deamidase (COG1546; EC 3.5.1.42): WG74_RS09395 (WP_010238157.1, 166 aa)
  beta-nicotinamide D-ribonucleotide + H2O = nicotinate beta-D-ribonucleotide + NH4(+)
Not found in this genome: PncB (COG1488), NadR (COG1056), NadR3 (COG3172)
